Carbon fixation in photosynthetic organisms in Haliangium ochraceum (strain DSM 14365 / JCM 11303 / SMP-2)
Subsystem of Path2Models BMID000000140992, a genome-scale metabolic model of Haliangium ochraceum (strain DSM 14365 / JCM 11303 / SMP-2). It holds 20 reactions and 39 genes.
The model assigns no subsystems; reactions are grouped by the KEGG pathway of their KEGG reaction, so a group may be only a fragment of its pathway. Arrows are two-way because the pipeline did not curate directions.

1. D-fructose-1,6-bisphosphate D-glyceraldehyde-3-phosphate-lyase (glycerone-phosphate-forming), EC 4.1.2.13
   D-fructofuranose 1,6-bisphosphate(4-) ⇌ D-glyceraldehyde 3-phosphate + glycerone phosphate  (intracellular)
   Genes: Hoch_6036 or MetaCyc_GI43_6081_MONOMER

2. D-glyceraldehyde-3-phosphate:NAD+ oxidoreductase (phosphorylating), EC 1.2.1.12, 1.2.1.13, 1.2.1.59
   H(+) + NADH(2-) + 3-phosphonato-D-glyceroyl phosphate(4-) ⇌ D-glyceraldehyde 3-phosphate + NAD(+) + phosphate  (intracellular)
   Genes: Hoch_3270 or MetaCyc_GI43_3288_MONOMER

3. D-glyceraldehyde-3-phosphate aldose-ketose-isomerase, EC 5.3.1.1
   glycerone phosphate ⇌ D-glyceraldehyde 3-phosphate  (intracellular)
   Genes: Hoch_3268 or MetaCyc_GI43_3286_MONOMER

4. Sedoheptulose-7-phosphate:D-glyceraldehyde-3-phosphate glycolaldehyde transferase, EC 2.2.1.1
   sedoheptulose 7-phosphate(2-) + D-glyceraldehyde 3-phosphate ⇌ D-xylulose 5-phosphate(2-) + D-ribose 5-phosphate  (intracellular)
   Genes: Hoch_0341 or Hoch_0342 or Hoch_3879 or MetaCyc_GI43_351_MONOMER or MetaCyc_GI43_352_MONOMER or MetaCyc_GI43_2669_MONOMER or MetaCyc_GI43_3254_MONOMER or MetaCyc_GI43_3727_MONOMER or MetaCyc_GI43_3905_MONOMER

5. D-ribose-5-phosphate aldose-ketose-isomerase, EC 5.3.1.20, 5.3.1.6
   D-ribulose 5-phosphate(2-) ⇌ D-ribose 5-phosphate  (intracellular)
   Genes: Hoch_5648 or MetaCyc_GI43_5693_MONOMER

6. D-Ribulose-5-phosphate 3-epimerase, EC 5.1.3.1
   D-xylulose 5-phosphate(2-) ⇌ D-ribulose 5-phosphate(2-)  (intracellular)
   Genes: Hoch_2590 or MetaCyc_GI43_2607_MONOMER

7. D-Fructose 6-phosphate:D-glyceraldehyde-3-phosphate glycolaldehyde transferase, EC 2.2.1.1
   D-xylulose 5-phosphate(2-) + D-erythrose 4-phosphate(2-) ⇌ D-glyceraldehyde 3-phosphate + beta-D-fructofuranose 6-phosphate(2-)  (intracellular)
   Genes: Hoch_0341 or Hoch_0342 or Hoch_3879 or MetaCyc_GI43_351_MONOMER or MetaCyc_GI43_352_MONOMER or MetaCyc_GI43_2669_MONOMER or MetaCyc_GI43_3254_MONOMER or MetaCyc_GI43_3727_MONOMER or MetaCyc_GI43_3905_MONOMER

8. D-glyceraldehyde-3-phosphate:NADP+ oxidoreductase (phosphorylating), EC 1.2.1.13, 1.2.1.59
   H(+) + 3-phosphonato-D-glyceroyl phosphate(4-) + NADPH ⇌ NADP(+) + D-glyceraldehyde 3-phosphate + phosphate  (intracellular)
   Genes: Hoch_3270

9. (S)-Malate:NADP+ oxidoreductase(oxaloacetate-decarboxylating), EC 1.1.1.38, 1.1.1.39, 1.1.1.40, 4.1.1.3
   CO(2) + pyruvate + NADPH ⇌ NADP(+) + (S)-malate  (intracellular)
   Genes: Hoch_4217 or MetaCyc_GI43_4301_MONOMER or MetaCyc_GI43_6202_MONOMER or MetaCyc_GI43_4250_MONOMER

10. (S)-malate:NAD+ oxidoreductase, EC 1.1.1.299, 1.1.1.37, 1.1.1.38
   H(+) + NADH(2-) + oxaloacetate ⇌ NAD(+) + (S)-malate  (intracellular)
   Genes: Hoch_4268

11. (S)-malate:NAD+ oxidoreductase (decarboxylating), EC 1.1.1.38, 1.1.1.39, 1.1.1.40, 4.1.1.3
   NAD(+) + (S)-malate ⇌ NADH(2-) + CO(2) + pyruvate  (intracellular)
   Genes: Hoch_4217 or MetaCyc_GI43_4301_MONOMER or MetaCyc_GI43_6202_MONOMER

12. ATP:oxaloacetate carboxy-lyase (transphosphorylating;phosphoenolpyruvate-forming), EC 4.1.1.49
   CO(2) + ADP + phosphoenolpyruvate ⇌ ATP + oxaloacetate  (intracellular)
   Genes: Hoch_2005 or Hoch_3806 or MetaCyc_GI43_2017_MONOMER

13. L-Aspartate:2-oxoglutarate aminotransferase, EC 2.6.1.1
   oxaloacetate + L-glutamate ⇌ 2-oxoglutarate + L-aspartate(1-)  (intracellular)
   Genes: Hoch_4968 or Hoch_5530 or MetaCyc_GI43_5006_MONOMER

14. L-Alanine:2-oxoglutarate aminotransferase, EC 2.6.1.2
   pyruvate + L-glutamate ⇌ 2-oxoglutarate + L-alanine zwitterion  (intracellular)
   Genes: Hoch_1789 or Hoch_5339 or Hoch_4968 or Hoch_5530

15. phosphate:oxaloacetate carboxy-lyase (adding phosphate;phosphoenolpyruvate-forming), EC 4.1.1.31
   H(+) + oxaloacetate + phosphate ⇌ CO(2) + H2O + phosphoenolpyruvate  (intracellular)
   Genes: Hoch_3806 or Hoch_2005

16. ATP:pyruvate,phosphate phosphotransferase, EC 2.7.9.1
   pyruvate + ATP + phosphate ⇌ H(+) + diphosphate(3-) + AMP + phosphoenolpyruvate  (intracellular)
   Genes: Hoch_3373 or MetaCyc_GI43_3391_MONOMER

17. (S)-malate:NADP+ oxidoreductase, EC 1.1.1.299, 1.1.1.82
   H(+) + oxaloacetate + NADPH ⇌ NADP(+) + (S)-malate  (intracellular)
   Genes: Hoch_4268 or MetaCyc_GI43_4301_MONOMER or MetaCyc_GI43_6202_MONOMER

18. D-Fructose-1,6-bisphosphate 1-phosphohydrolase, EC 3.1.3.11
   H2O + D-fructofuranose 1,6-bisphosphate(4-) ⇌ beta-D-fructofuranose 6-phosphate(2-) + phosphate  (intracellular)
   Genes: Hoch_2252 or Hoch_2276 or MetaCyc_GI43_2268_MONOMER

19. Sedoheptulose 1,7-bisphosphate D-glyceraldehyde-3-phosphate-lyase, EC 4.1.2.-, 4.1.2.13
   D-erythrose 4-phosphate(2-) + glycerone phosphate ⇌ sedoheptulose 1,7-bisphosphate(4-)  (intracellular)
   Genes: Hoch_6036

20. ATP:3-phospho-D-glycerate 1-phosphotransferase, EC 2.7.2.3
   3-phosphonato-D-glyceroyl phosphate(4-) + ADP ⇌ 3-phospho-D-glycerate + ATP  (intracellular)
   Genes: Hoch_3269 or MetaCyc_GI43_3287_MONOMER

Genes: Hoch_6036, MetaCyc_GI43_6081_MONOMER, Hoch_3270, MetaCyc_GI43_3288_MONOMER, Hoch_3268, MetaCyc_GI43_3286_MONOMER, Hoch_2252, Hoch_2276, MetaCyc_GI43_2268_MONOMER, Hoch_3269, MetaCyc_GI43_3287_MONOMER, Hoch_2005, Hoch_3806, MetaCyc_GI43_2017_MONOMER, Hoch_4268, Hoch_0341, Hoch_0342, Hoch_3879, MetaCyc_GI43_351_MONOMER, MetaCyc_GI43_352_MONOMER, MetaCyc_GI43_2669_MONOMER, MetaCyc_GI43_3254_MONOMER, MetaCyc_GI43_3727_MONOMER, MetaCyc_GI43_3905_MONOMER, Hoch_5648, MetaCyc_GI43_5693_MONOMER, Hoch_2590, MetaCyc_GI43_2607_MONOMER, Hoch_4968, Hoch_5530, MetaCyc_GI43_5006_MONOMER, Hoch_3373, MetaCyc_GI43_3391_MONOMER, Hoch_4217, MetaCyc_GI43_4301_MONOMER, MetaCyc_GI43_6202_MONOMER, MetaCyc_GI43_4250_MONOMER, Hoch_1789, Hoch_5339